Central Metabolism in Mycobacterium fortuitum CT6
Subsystem of EMBL GEMs Mycobacterium fortuitum CT6, a genome-scale metabolic model of Mycobacterium fortuitum CT6. It holds 3 reactions and 4 genes.
The model file names no subsystems; reactions are grouped by the subsystem or pathway that their identifiers have in BiGG, VMH, KEGG or MetaCyc, so a group may be only a fragment of its pathway.

1. Gamma-hydroxybutyrate dehydrogenase (NADPH), EC 1.1.1.-, 1.1.1.
   H+ + NADPH + Succinic semialdehyde <=> Gamma-hydroxybutyrate + NADP+  (cytosol)
   Genes: WP_054603695.1

2. Isobutyryl-CoA mutase, EC 5.4.99.13
   Butanoyl-CoA <=> Isobutyryl-CoA  (cytosol)
   Genes: WP_003880180.1 and OF855_RS21410 [WP_003880181_1]

3. 3-oxoacid CoA-transferase (Succinyl-CoA: acetoacetate), EC 2.8.3.5
   Acetoacetate + Succinyl-CoA => Acetoacetyl-CoA + Succinate  (cytosol)
   Genes: WP_054604330.1

Genes: WP_054603695.1, WP_003880180.1, OF855_RS21410, WP_054604330.1